Thiamine diphosphate biosynthesis in Trichococcus palustris

Class: Cofactor biosynthesis. Proteins placed by automatic annotation (unreviewed entries).

Sub-pathway: 4-methyl-5-(2-phosphoethyl)-thiazole from 5-(2-hydroxyethyl)-4-methylthiazole
Step 1 of 1: hydroxyethylthiazole kinase (EC 2.7.1.50). Genes: thiM (Tpal_2723, A0A143Z0D5)
  5-(2-hydroxyethyl)-4-methylthiazole + ATP = 4-methyl-5-(2-phosphooxyethyl)-thiazole + ADP + H(+) [RHEA:24212]

Sub-pathway: thiamine phosphate from 4-amino-2-methyl-5-diphosphomethylpyrimidine and 4-methyl-5-(2-phosphoethyl)-thiazole
Step 1 of 1: thiamine phosphate synthase (EC 2.5.1.3). Genes: thiE (Tpal_2724, A0A143Z1R1)
  2-(2-carboxy-4-methylthiazol-5-yl)ethyl phosphate + 4-amino-2-methyl-5-(diphosphooxymethyl)pyrimidine + 2 H(+) = thiamine phosphate + CO2 + diphosphate [RHEA:47848]
  4-methyl-5-(2-phosphooxyethyl)-thiazole + 4-amino-2-methyl-5-(diphosphooxymethyl)pyrimidine + H(+) = thiamine phosphate + diphosphate [RHEA:22328]
  2-[(2R,5Z)-2-carboxy-4-methylthiazol-5(2H)-ylidene]ethyl phosphate + 4-amino-2-methyl-5-(diphosphooxymethyl)pyrimidine + 2 H(+) = thiamine phosphate + CO2 + diphosphate [RHEA:47844]

Not placed at a step:
Member: tRNA uracil 4-sulfurtransferase (EC 2.8.1.4). Genes: thiI (Tpal_1814, A0A143YPK5)
  [ThiI sulfur-carrier protein]-S-sulfanyl-L-cysteine + a uridine in tRNA + 2 reduced [2Fe-2S]-[ferredoxin] + ATP + H(+) = [ThiI sulfur-carrier protein]-L-cysteine + a 4-thiouridine in tRNA + 2 oxidized [2Fe-2S]-[ferredoxin] + AMP + diphosphate [RHEA:24176]
  [ThiS sulfur-carrier protein]-C-terminal Gly-Gly-AMP + S-sulfanyl-L-cysteinyl-[cysteine desulfurase] + AH2 = [ThiS sulfur-carrier protein]-C-terminal-Gly-aminoethanethioate + L-cysteinyl-[cysteine desulfurase] + A + AMP + 2 H(+) [RHEA:43340]
